One subsystem of EMBL GEMs Citreimonas salinaria DSM 26880, a genome-scale metabolic model of Citreimonas salinaria DSM 26880: 3 reactions and 4 genes.
The model file names no subsystems; reactions are grouped by the subsystem or pathway that their identifiers have in BiGG, VMH, KEGG or MetaCyc, so a group may be only a fragment of its pathway.

1. Pyruvate carboxylase, EC 6.4.1.1
   ATP + Bicarbonate + Pyruvate → ADP + H+ + Oxaloacetate + Phosphate  (cytosol)
   Genes: WP_089883384.1

2. Pyruvate dehydrogenase (dihydrolipoamide dehydrogenase) reversible, EC 1.8.1.4
   NAD+ + Dihydrolipoamide → H+ + NADH + Lipoamide  (cytosol)
   Genes: WP_089883018.1 or WP_089883763.1

3. Oxoglutarate dehydrogenase (lipoamide), EC 1.2.4.2
   2-Oxoglutarate + H+ + Lipoamide ⇌ CO2 + S Succinyldihydrolipoamide  (cytosol)
   Genes: WP_089883028.1

Genes: WP_089883028.1, WP_089883384.1, WP_089883018.1, WP_089883763.1

Subsystem: TCA cycle